One subsystem of EMBL GEMs Dyella japonica UNC79MFTsu3 2, a genome-scale metabolic model of Dyella japonica UNC79MFTsu3 2: 3 reactions and 1 gene.
The model file names no subsystems; reactions are grouped by the subsystem or pathway that their identifiers have in BiGG, VMH, KEGG or MetaCyc, so a group may be only a fragment of its pathway.

1. Mannase
   H2O + Mannotetraose -> D-Mannose + Mannotriose (beta-1,4)  (cytosol)
   Genes: WP_026636357.1

2. Mannase
   H2O + Mannotriose (beta-1,4) -> D-Mannose + Mannobiose (beta-1,4)  (cytosol)
   Genes: WP_026636357.1

3. Mannase
   H2O + Mannobiose (beta-1,4) -> 2 D-Mannose  (cytosol)
   Genes: WP_026636357.1

Subsystem: Mannan Metabolism